Pyridoxal 5'-phosphate salvage in Pseudolysobacter antarcticus

Class: Cofactor metabolism. Proteins placed by automatic annotation (unreviewed entries).

Sub-pathway: pyridoxal 5'-phosphate from pyridoxine 5'-phosphate
Step 1 of 1: pyridoxal 5'-phosphate synthase (EC 1.4.3.5). Genes: pdxH (ELE36_16105, A0A411HMQ1)
  pyridoxine 5'-phosphate + O2 = pyridoxal 5'-phosphate + H2O2 [RHEA:15149]
  pyridoxamine 5'-phosphate + O2 + H2O = pyridoxal 5'-phosphate + H2O2 + NH4(+) [RHEA:15817]
